Glyoxylate and dicarboxylate metabolism - Candidatus Methanomassiliicoccus intestinalis Issoire-Mx1
KEGG pathway mer00630
Organism: Candidatus Methanomassiliicoccus intestinalis Issoire-Mx1 (Prokaryotes > Archaea > Thermoplasmatota > Methanomassiliicoccus)
Genes are placed on KEGG's reference pathway by orthology. The organism may not use every step.
Class: Metabolism > Carbohydrate metabolism

[Reactions]
- Acetyl-CoA => Acetoacetyl-CoA. 2 Acetyl-CoA <=> CoA + Acetoacetyl-CoA (R00238, EC 2.3.1.9). Catalysed by acetyl-CoA C-acetyltransferase: MMINT_15350, MMINT_19440.
- D-Ribulose 1,5-bisphosphate => 2-Phosphoglycolate + 3-Phospho-D-glycerate. D-Ribulose 1,5-bisphosphate + Oxygen <=> 3-Phospho-D-glycerate + 2-Phosphoglycolate (R03140, EC 4.1.1.39). Catalysed by ribulose-bisphosphate carboxylase large chain: MMINT_17700.
- 2-Phosphoglycolate => Glycolate. 2-Phosphoglycolate + H2O <=> Glycolate + Orthophosphate (R01334, EC 3.1.3.18). Catalysed by phosphoglycolate phosphatase: MMINT_03990.
- Glycolate + Oxygen <=> Glyoxylate + Hydrogen peroxide (R00475, EC 1.1.3.15). Catalysed by glycolate dehydrogenase FAD-linked subunit: MMINT_03090, MMINT_06430.
- Hydrogen peroxide => Oxygen. 2 Hydrogen peroxide <=> Oxygen + 2 H2O (R00009, EC 1.11.1.6). Catalysed by catalase: MMINT_12690, MMINT_12710.
- Glycine => L-Serine. 5,10-Methylenetetrahydrofolate + Glycine + H2O <=> Tetrahydrofolate + L-Serine (R00945, EC 2.1.2.1). Catalysed by glycine hydroxymethyltransferase: glyA (MMINT_07960).
- Glycine => Ammonia. Glycine + Tetrahydrofolate + NAD+ <=> 5,10-Methylenetetrahydrofolate + Ammonia + CO2 + NADH + H+ (R01221, EC 1.4.1.27). Catalysed by glycine cleavage system H protein: MMINT_06100.
- Acetyl-CoA + Oxaloacetate <=> Citrate. Citrate + CoA <=> Acetyl-CoA + H2O + Oxaloacetate (R00351, EC 2.3.3.1, 2.3.3.5). Catalysed by citrate synthase: MMINT_18640.
- Citrate <=> cis-Aconitate. Citrate <=> cis-Aconitate + H2O (R01325, EC 4.2.1.3). Catalysed by aconitate hydratase: MMINT_07370.
- cis-Aconitate <=> Isocitrate. Isocitrate <=> cis-Aconitate + H2O (R01900, EC 4.2.1.3). Catalysed by aconitate hydratase: MMINT_07370.
- Glycolate => Glyoxylate. Glycolate + Acceptor <=> Glyoxylate + Reduced acceptor (R00476, EC 1.1.99.14). Catalysed by glycolate dehydrogenase FAD-linked subunit: MMINT_03090, MMINT_06430.
- L-Glutamate => L-Glutamine. ATP + L-Glutamate + Ammonia <=> ADP + Orthophosphate + L-Glutamine (R00253, EC 6.3.1.2). Catalysed by glutamine synthetase: MMINT_03850.
- Acetate => Acetyl-CoA. ATP + Acetate + CoA <=> AMP + Diphosphate + Acetyl-CoA (R00235, EC 6.2.1.1). Catalysed by acetyl-CoA synthetase: MMINT_01600, MMINT_08380.

[Modules complete in this genome]
- Pentose bisphosphate pathway (nucleoside degradation), archaea, nucleoside/NMP => 3-PGA/glycerone phosphate (M00968)
